Pag.A02G000232.4.v3.1
Organism: Populus alba x Populus glandulosa

Receptors in cell-cell communication lists:
- Pag.A11G000246.3.v3.1: listed by PlantPhoneDB; from orthologs
- Pag.A11G000246.4.v3.1: listed by PlantPhoneDB; from orthologs
- Pag.B03G000777.1.v3.1: listed by PlantPhoneDB; from orthologs